Pyruvate fermentation to lactate in Drosophila navojoa

Class: Fermentation. Proteins placed by automatic annotation (unreviewed entries).

Sub-pathway: (S)-lactate from pyruvate
Step 1 of 1: L-lactate dehydrogenase (EC 1.1.1.27). Genes: AWZ03_002506 (A0A484BQY0), AWZ03_002505 (A0A484BSE1), AWZ03_000730 (A0A484BUL4)
  (S)-lactate + NAD(+) = pyruvate + NADH + H(+) [RHEA:23444]
